# Cellular respiration > oxidative phosphorylation > NADH dehydrogenase complex > module P (proton translocation) > component ND6/NQO10

Organism: Allium sativum
Source: MapMan bin assignment (PLAZA 5.0)

Genes assigned to this bin (6):
- Asa4G06096
- Asa2G00416
- Asa5G01352
- Asa5G00158
- Asa4G01098
- Asa4G01086

Identifier: 2.4.1.3.7
Parent bin: Cellular respiration > oxidative phosphorylation > NADH dehydrogenase complex > module P (proton translocation)
